L-methionine biosynthesis via de novo pathway in Alkaliphilus serpentinus

Class: Amino-acid biosynthesis. Proteins placed by automatic annotation (unreviewed entries).

Sub-pathway: L-homoserine from L-aspartate
Step 1 of 3: aspartate kinase (EC 2.7.2.4). Genes: F8153_10470 (A0A833HN57), dapG (F8153_07785, A0A833HNR5)
  L-aspartate + ATP = 4-phospho-L-aspartate + ADP [RHEA:23776]
Step 2 of 3: aspartate-semialdehyde dehydrogenase (EC 1.2.1.11). Genes: asd (F8153_10490, A0A833HN50)
  L-aspartate 4-semialdehyde + phosphate + NADP(+) = 4-phospho-L-aspartate + NADPH + H(+) [RHEA:24284]
Step 3 of 3: homoserine dehydrogenase (EC 1.1.1.3). Genes: F8153_07155 (A0A833HP72)
  L-homoserine + NADP(+) = L-aspartate 4-semialdehyde + NADPH + H(+) [RHEA:15761]
